# Aminobenzoate degradation - Candidatus Methylacidiphilum fumarolicum
KEGG pathway mfh00627
Organism: Candidatus Methylacidiphilum fumarolicum (Prokaryotes > Bacteria > Verrucomicrobiota > Methylacidiphilum)
The steps and any description are KEGG's general ones. This genome's genes are matched to them by orthology.
Class: Metabolism > Xenobiotics biodegradation and metabolism

Reactions:
* Benzoyl phosphate => Benzoate. Benzoyl phosphate + H2O <=> Benzoate + Orthophosphate (R01421, EC 3.6.1.7). Catalysed by acylphosphatase: acyP (MFUM_2040).
* Phenol => 4-Hydroxybenzoate. 4-Hydroxybenzoate <=> Phenol + CO2 (R01238, EC 4.1.1.61). Catalysed by flavin prenyltransferase: ubiX (MFUM_0458).
